Ergosterol biosynthesis in Exophiala spinifera

Class: Steroid metabolism. Proteins placed by automatic annotation (unreviewed entries).

Other members. Genes: PV08_03145 (A0A0D1YUC3)
